Cholesterol biosynthesis pathway in hepatocytes
Organism: Equus caballus. WikiPathways WP5329.
This pathway was inferred from Homo sapiens pathway WP5329.gpml (WP5329_r140405) with a 84.0% conversion rate.
Classified as: cholesterol biosynthetic pathway; hepatocyte

This pathway was constructed based on the Brown et al 2021 book chapter (Cholesterol Synthesis), combined with the Reactome Cholesterol Synthesis pathway (DOI:10.3180/R-HSA-191273.7) and the WikiPathways WP4718 (Cholesterol metabolism with Bloch and Kandutsch-Russell pathways (Homo sapiens)). Additional information was incorporated based on the literature. All protein were curated for cell-specific (hepatocyte) isoforms.

Interactions:
- Acetyl-CoA -> Acetoacetyl-CoA (catalysed by ACAT2; WikiPathways WP4718)
- Acetoacetyl-CoA -> HMG-CoA (catalysed by HMGCS1; WikiPathways WP4718)
- HMG-CoA -> Mevalonic acid (catalysed by HMGCR; WikiPathways WP4718)
- Mevalonic acid -> Mevalonate-P (catalysed by MVK; WikiPathways WP4718)
- Mevalonate-P -> Mevalonate-PP (catalysed by PMVK; WikiPathways WP4718)
- Mevalonate-PP -> Isopentenyl diphosphate (catalysed by MVD; WikiPathways WP4718)
- Isopentenyl diphosphate -> DMAPP (catalysed by IDI1, IDI2; WikiPathways WP4718)
- DMAPP -> GPP (catalysed by GGPS1, FDPS; WikiPathways WP4718)
- GPP -> FAPP (catalysed by GGPS1, FDPS; WikiPathways WP4718)
- FAPP -> Presqualene diphosphate (catalysed by FDFT1 (FDFT1:Mg²⁺ complex); WikiPathways WP4718)
- Presqualene diphosphate -> Presqualene monophosphate (catalysed by PLPP6)
- Presqualene diphosphate -> SQNE (catalysed by FDFT1 (FDFT1:Mg²⁺ complex); WikiPathways WP4718)
- SQNE -> SQOX (catalysed by SQLE; WikiPathways WP4718)
- SQOX -> Diepoxy-Squalene (catalysed by SQLE; WikiPathways WP4718)
- SQOX -> LNSOL (catalysed by LSS; WikiPathways WP4718)
- Diepoxy-Squalene => 24,25-epoxycholesterol (WikiPathways WP4718)
- LNSOL -> 24,25-Dihydrolanosterol (catalysed by DHCR24)
- LNSOL -> FF-MAS (catalysed by CYP51A1; WikiPathways WP4718)
- 24,25-Dihydrolanosterol -> Dihydro-FF-MAS (catalysed by CYP51A1; WikiPathways WP4718)
- Dihydro-FF-MAS -> Dihydro-T-MAS (catalysed by TM7SF2, LBR; WikiPathways WP4718)
- Dihydro-T-MAS => Zymostenol (catalysed by MSMO1, NSDHL, HSD17B7; WikiPathways WP4718)
- Zymostenol -> Lathosterol (catalysed by EBP; WikiPathways WP4718)
- Lathosterol -> 7-Dehydrocholesterol (catalysed by SC5D; WikiPathways WP4718)
- 7-Dehydrocholesterol -> [Vitamin D (Calciferol metabolism)]
- 7-Dehydrocholesterol -> Cholesterol (catalysed by DHCR7)
- Cholesterol -| DHCR24 (dashed line)
- Cholesterol -> 7alpha-hydroxycholesterol (catalysed by CYP7A1; WikiPathways WP4718)
- Cholesterol -> Cholestenone (WikiPathways WP4718)
- Cholesterol modifies [Lipoproteins]
- Cholesterol -> 4beta-hydroxycholesterol (WikiPathways WP4718)
- Cholesterol -> 25-hydroxycholesterol (catalysed by CH25H; WikiPathways WP4718)
- Cholesterol modifies [Bile]
- Cholesterol -> 24S-hydroxycholesterol (catalysed by CYP46A1; WikiPathways WP4718)
- Cholesterol modifies [Steroid synthesis]
- Cholesterol modifies [Cell membranes]
- Cholesterol -> 27-hydroxycholesterol (catalysed by CYP27A1; WikiPathways WP4718)
- 7alpha-hydroxycholesterol -> 7-oxocholesterol (WikiPathways WP4718)
- 7alpha-hydroxycholesterol -> [Bile]
- 24S-hydroxycholesterol -> [Bile]
- 27-hydroxycholesterol -> [Bile]
- FF-MAS -> Dihydro-FF-MAS (catalysed by DHCR24; WikiPathways WP4718)
- FF-MAS -> T-MAS (catalysed by TM7SF2, LBR; WikiPathways WP4718)
- T-MAS -> Dihydro-T-MAS (catalysed by DHCR24)
- T-MAS => Zymosterol (catalysed by MSMO1, NSDHL, HSD17B7; WikiPathways WP4718)
- Zymosterol -> Zymostenol (catalysed by DHCR24)
- Zymosterol -> Cholestadienol (catalysed by EBP; WikiPathways WP4718)
- Cholestadienol -> Lathosterol (catalysed by DHCR24)
- Cholestadienol -> 7-Dehydrodemosterol (catalysed by SC5D; WikiPathways WP4718)
- 7-Dehydrodemosterol -> 7-Dehydrocholesterol (catalysed by DHCR24)
- 7-Dehydrodemosterol -> Desmosterol (catalysed by DHCR7; WikiPathways WP4718)
- Desmosterol -> Cholesterol (catalysed by DHCR24; WikiPathways WP4718)
- HMGCR -> degradation (modified by 24,25-Dihydrolanosterol; -- "24,25-dihydrolanosterol mediates proteolytic degradation of HMGCR" NAS (non-traceable author statement) DOI: 10.1016/B978-0-12-824048-9.00005-5 --)
- FASN [nucleus] => FASN RNA [nucleus] (modified by SREBF2 [nucleus]; WikiPathways WP4718)
- FASN RNA [nucleus] -> [Fatty Acid Biosynthesis] [nucleus]
- ACSL1 [nucleus] => ACSL1 RNA [nucleus] (modified by SREBF2 [nucleus]; WikiPathways WP4718)
- ACSL1 RNA [nucleus] -> [Fatty Acid Biosynthesis] [nucleus]
- ACSL3 [nucleus] => ACSL3 RNA [nucleus] (modified by SREBF2 [nucleus]; WikiPathways WP4718)
- ACSL3 RNA [nucleus] -> [Fatty Acid Biosynthesis] [nucleus]
- ACSL4 [nucleus] => ACSL4 RNA [nucleus] (modified by SREBF2 [nucleus]; WikiPathways WP4718)
- ACSL4 RNA [nucleus] -> [Fatty Acid Biosynthesis] [nucleus]
- ELOVL2 [nucleus] => ELOVL2 RNA [nucleus] (modified by SREBF2 [nucleus]; WikiPathways WP4718)
- ELOVL2 RNA [nucleus] -> [Fatty Acid Biosynthesis] [nucleus]
- ELOVL3 [nucleus] => ELOVL3 RNA [nucleus] (modified by SREBF2 [nucleus]; WikiPathways WP4718)
- ELOVL3 RNA [nucleus] -> [Fatty Acid Biosynthesis] [nucleus]
- ELOVL4 [nucleus] => ELOVL4 RNA [nucleus] (modified by SREBF2 [nucleus]; WikiPathways WP4718)
- ELOVL4 RNA [nucleus] -> [Fatty Acid Biosynthesis] [nucleus]
- ELOVL5 [nucleus] => ELOVL5 RNA [nucleus] (modified by SREBF2 [nucleus]; WikiPathways WP4718)
- ELOVL5 RNA [nucleus] -> [Fatty Acid Biosynthesis] [nucleus]
- ACAT2 [nucleus] => ACAT2 RNA [nucleus] (modified by SREBF2 [nucleus]; WikiPathways WP4718)
- ACAT2 RNA [nucleus] => ACAT2
- FADS1 [nucleus] => FADS1 RNA [nucleus] (modified by SREBF2 [nucleus]; WikiPathways WP4718)
- FADS1 RNA [nucleus] -> [Fatty Acid Biosynthesis] [nucleus]
- HMGCS1 [nucleus] => HMGCS1 RNA [nucleus] (modified by SREBF2 [nucleus]; WikiPathways WP4718)
- HMGCS1 RNA [nucleus] => HMGCS1
- FADS2 [nucleus] => FADS2 RNA [nucleus] (modified by SREBF2 [nucleus]; WikiPathways WP4718)
- FADS2 RNA [nucleus] -> [Fatty Acid Biosynthesis] [nucleus]
- HMGCS2 [nucleus] => HMGCS2 RNA [nucleus] (modified by SREBF2 [nucleus]; WikiPathways WP4718)
- HMGCS2 RNA [nucleus] -> [Ketogenesis] [nucleus]
- SCD [nucleus] => SCD RNA [nucleus] (modified by SREBF2 [nucleus]; WikiPathways WP4718)
- SCD RNA [nucleus] -> [Fatty Acid Biosynthesis] [nucleus]
- ACOT1 [nucleus] => ACOT1 RNA [nucleus] (modified by SREBF2 [nucleus]; WikiPathways WP4718)
- ACOT1 RNA [nucleus] -> [Fatty Acid Biosynthesis] [nucleus]
- ACOT2 [nucleus] => ACOT2 RNA [nucleus] (modified by SREBF2 [nucleus]; WikiPathways WP4718)
- ACOT2 RNA [nucleus] -> [Fatty Acid Biosynthesis] [nucleus]
- ABCA1 [nucleus] => ABCA1 RNA [nucleus] (modified by SREBF1 [nucleus]; WikiPathways WP4718)
- ABCA1 RNA [nucleus] -> [Sterol Eflux] [nucleus] (WikiPathways WP4718)
- ABCG1 [nucleus] => ABCG1 RNA [nucleus] (modified by SREBF1 [nucleus]; WikiPathways WP4718)
- ABCG1 RNA [nucleus] -> [Sterol Eflux] [nucleus] (WikiPathways WP4718)
- MYLIP [nucleus] => MYLIP RNA [nucleus] (modified by SREBF1 [nucleus]; WikiPathways WP4718)
- MYLIP RNA [nucleus] -> [LDLR degradation] [nucleus] (WikiPathways WP4718)
- SREBF2 [nucleus] -> SREBF2 [nucleus] (modified by Desmosterol, 25-hydroxycholesterol; WikiPathways WP4718)
- SREBF2 [nucleus] -> SREBF2 [nucleus]
- NR1H2 [nucleus] -> NR1H2 [nucleus] (modified by Desmosterol; WikiPathways WP4718)
- NR1H2 [nucleus] -> NR1H2 [nucleus] (WikiPathways WP4718)
- NR1H3 [nucleus] -> NR1H3 [nucleus] (modified by Desmosterol, 25-hydroxycholesterol; WikiPathways WP4718)
- NR1H3 [nucleus] -> NR1H3 [nucleus]
- SREBF1 [nucleus] -> SREBF1 [nucleus] (modified by NR1H3 [nucleus], NR1H2 [nucleus]; WikiPathways WP4718)
- SREBF1 [nucleus] -> SREBF1 [nucleus] (modified by Desmosterol, 25-hydroxycholesterol; WikiPathways WP4718)

Genes and proteins (48): GGPS1, SREBF2, CYP7A1, FDPS, FDFT1, SQLE, LSS, PMVK, CYP51A1, TM7SF2, LBR, MSMO1, NSDHL, MVK, HSD17B7, EBP, NR1H3, DHCR7, DHCR24, SC5D, ACAT2, PLPP6, HMGCR, HMGCS1, MVD, CYP46A1, CYP27A1, CH25H, NR1H2, IDI1, SREBF1, HMGCS2, FASN, ACSL1, ACSL3, ACSL4, ELOVL2, ELOVL3, ELOVL4, ELOVL5, FADS1, FADS2, SCD, ACOT1, ACOT2, MYLIP, ABCG1, ABCA1

Metabolites: 4beta-hydroxycholesterol, 7alpha-hydroxycholesterol, 24S-hydroxycholesterol, 25-hydroxycholesterol, Presqualene monophosphate, 24,25-epoxycholesterol, 27-hydroxycholesterol, Diepoxy-Squalene, Isopentenyl diphosphate, Presqualene diphosphate, 7-Dehydrocholesterol, 24,25-Dihydrolanosterol, 7-Dehydrodemosterol, 7-oxocholesterol, Cholestenone, Dihydro-FF-MAS, Acetoacetyl-CoA, Mevalonate-PP, Dihydro-T-MAS, Mevalonate-P, T-MAS, Zymosterol, Mevalonic acid, Zymostenol, FF-MAS, Cholestadienol, Desmosterol, DMAPP, Acetyl-CoA, HMG-CoA, GPP, FAPP, SQNE, SQOX, LNSOL, Cholesterol, Lathosterol, Mg²⁺

Linked pathways: Vitamin D (Calciferol metabolism); LDLR degradation; Sterol Eflux; Fatty Acid Biosynthesis; Lipoproteins; Bile; Steroid synthesis; Ketogenesis; Cell membranes
Diagram labels: Hepatocyte; Nucleus
Notes on components:
- [Vitamin D (Calciferol metabolism)]: The chemical reactions and pathways resulting in the formation of vitamin D, any of a group of related, fat-soluble compounds that are derived from delta-5,7 steroids and play a central role in calcium metabolism. Specific forms of vitamin D include calciferol (ergocalciferol; vitamin D2) and cholecalciferol (calciol; vitamin D3).
- [LDLR degradation]: Any process that modulates the frequency, rate or extent of the chemical reactions and pathways resulting in the breakdown of low-density lipoprotein particle receptors.
- [Sterol Eflux]: The process in which a sterol is transported across a membrane. Sterols are steroids with one or more hydroxyl groups and a hydrocarbon side-chain in the molecule.
- [Fatty Acid Biosynthesis]: The chemical reactions and pathways resulting in the formation of a fatty acid, any of the aliphatic monocarboxylic acids that can be liberated by hydrolysis from naturally occurring fats and oils. Fatty acids are predominantly straight-chain acids of 4 to 24 carbon atoms, which may be saturated or unsaturated; branched fatty acids and hydroxy fatty acids also occur, and very long chain acids of over 30 carbons are found in waxes.
- [Lipoproteins]: The activity of recognizing mature outer membrane lipoproteins in the inner membrane and releasing from the inner membrane so that they can be transported across the periplasmic space to their target location, the outer membrane. This function exists in diderm bacteria, mediated by the LolCDE complex. The chemical reactions and pathways involving cholesterol, cholest-5-en-3 beta-ol, the principal sterol of vertebrates and the precursor of many steroids, including bile acids and steroid hormones. It is a component of the plasma membrane lipid bilayer and of plasma lipoproteins and can be found in all animal tissues.
- [Bile]: The chemical reactions and pathways resulting in the formation of bile acids, any of a group of steroid carboxylic acids occurring in bile.
- [Steroid synthesis]: The chemical reactions and pathways resulting in the formation of steroids, compounds with a 1,2,cyclopentanoperhydrophenanthrene nucleus; includes de novo formation and steroid interconversion by modification.
- [Cell membranes]: A cellular process that results in the biosynthesis of constituent macromolecules, assembly, and arrangement of constituent parts of a membrane.
- HMGCS1: -- "Cytosolic HMGCS1 synthesises HMGCoA for cholesterol synthesis, whereas the related mitochondrial HMGCS2 produces HMG-CoA for ketogenesis and stimulates fatty acid oxidation." DOI: 10.1016/B978-0-12-824048-9.00005-5 -- Localized to the Nucleoplasm, Cytosol In addition localized to the Plasma membrane https://www.proteinatlas.org/ENSG00000112972-HMGCS1
- IDI2: IDI2 might catalize this reaction as well, however ther is no data supporting its occurrence in hepatocytes. https://www.proteinatlas.org/ENSG00000148377-IDI2/tissue/liver
References:
- Gaylor JL (2002) Membrane-bound enzymes of cholesterol synthesis from lanosterol. Biochem Biophys Res Commun. PMID 11969204
- Rudney H et al. (1986) Regulation of cholesterol biosynthesis. Annu Rev Nutr. PMID 3524618
- Russell DW (1992) Cholesterol biosynthesis and metabolism. Cardiovasc Drugs Ther. PMID 1390320
- Herman GE (2003) Disorders of cholesterol biosynthesis: prototypic metabolic malformation syndromes. Hum Mol Genet. PMID 12668600
- Song BL et al. (2005) Insig-mediated degradation of HMG CoA reductase stimulated by lanosterol, an intermediate in the synthesis of cholesterol. Cell Metab. PMID 16054061
- Brown, Andrew J. et al. (2021) Chapter 10 - Cholesterol synthesis Biochemistry of Lipids, Lipoproteins and Membranes (Seventh Edition).